One subsystem of EMBL GEMs Paenibacillus antarcticus CECT 5836, a genome-scale metabolic model of Paenibacillus antarcticus CECT 5836: 7 reactions and 7 genes.
The model file names no subsystems; reactions are grouped by the subsystem or pathway that their identifiers have in BiGG, VMH, KEGG or MetaCyc, so a group may be only a fragment of its pathway.

1. D-serine dehydrogenase
   NADP+ + D-Serine <=> 2-Aminomalonate semialdehyde + H+ + NADPH  (cytosol)

2. L-serine dehydrogenase, EC 1.1.1.276
   NADP+ + L-Serine <=> 2-Aminomalonate semialdehyde + H+ + NADPH  (cytosol)
   Genes: WP_068653156.1

3. Glycine hydroxymethyltransferase, reversible, EC 2.1.2.1
   L-Serine + 5,6,7,8-Tetrahydrofolate <=> Glycine + H2O + 5,10-Methylenetetrahydrofolate  (cytosol)
   Genes: WP_068647466.1

4. Phosphoglycerate dehydrogenase, EC 1.1.1.95
   3-Phospho-D-glycerate + NAD+ => 3-Phosphohydroxypyruvate + H+ + NADH  (cytosol)
   Genes: WP_068648992.1

5. Phosphoserine transaminase, EC 2.6.1.52
   3-Phosphohydroxypyruvate + L-Glutamate => 2-Oxoglutarate + O-Phospho-L-serine  (cytosol)
   Genes: WP_068645859.1

6. Sarcosine oxidase, EC 1.5.3.1
   H2O + O2 + Sarcosine => Formaldehyde + Glycine + Hydrogen peroxide  (cytosol)
   Genes: WP_068647127.1 or WP_068648431.1

7. L-threonine dehydrogenase, EC 1.1.1.103
   NAD+ + L-Threonine => L-2-Amino-3-oxobutanoate + H+ + NADH  (cytosol)
   Genes: WP_068648483.1

Subsystem: Glycine and Serine Metabolism